EMBL GEMs Listeria weihenstephanensis FSL R9 0317: Transport, Inner Membrane
Organism: Listeria weihenstephanensis FSL R9 0317
61 reactions and 30 genes.
The model file names no subsystems; reactions are grouped by the subsystem or pathway that their identifiers have in BiGG, VMH, KEGG or MetaCyc, so a group may be only a fragment of its pathway.

1. 2-Acyl-sn-glycero-3-phosphatidate (n-C12:0) transporter via facilitated diffusion (periplasm) (2AGPA120tipp)
   2-dodecanoyl-sn-glycerol 3-phosphate [periplasm] -> 2-dodecanoyl-sn-glycerol 3-phosphate [cytosol]

2. 2-Acyl-sn-glycero-3-phosphatidate (n-C14:0) transporter via facilitated diffusion (periplasm) (2AGPA140tipp)
   2-tetradecanoyl-sn-glycerol 3-phosphate [periplasm] -> 2-tetradecanoyl-sn-glycerol 3-phosphate [cytosol]

3. 2-Acyl-sn-glycero-3-phosphatidate (n-C16:1) transporter via facilitated diffusion (periplasm) (2AGPA161tipp)
   2-hexadec-9-enoyl-sn-glycerol 3-phosphate [periplasm] -> 2-hexadec-9-enoyl-sn-glycerol 3-phosphate [cytosol]

4. 2-Acyl-sn-glycero-3-phosphatidate (n-C18:0) transporter via facilitated diffusion (periplasm) (2AGPA180tipp)
   2-octadecanoyl-sn-glycerol 3-phosphate [periplasm] -> 2-octadecanoyl-sn-glycerol 3-phosphate [cytosol]

5. 2-Acyl-sn-glycero-3-phosphatidate (n-C18:1) transporter via facilitated diffusion (periplasm) (2AGPA181tipp)
   2-octadec-11-enoyl-sn-glycerol 3-phosphate [periplasm] -> 2-octadec-11-enoyl-sn-glycerol 3-phosphate [cytosol]

6. 2-Acyl-sn-glycero-3-phosphoethanolamine (n-C12:0) transporter via facilitated diffusion (periplasm) (2AGPE120tipp)
   2-Acyl-sn-glycero-3-phosphoethanolamine (n-C12:0) [periplasm] -> 2-Acyl-sn-glycero-3-phosphoethanolamine (n-C12:0) [cytosol]

7. 2-Acyl-sn-glycero-3-phosphoethanolamine (n-C14:0) transporter via facilitated diffusion (periplasm) (2AGPE140tipp)
   2-Acyl-sn-glycero-3-phosphoethanolamine (n-C14:0) [periplasm] -> 2-Acyl-sn-glycero-3-phosphoethanolamine (n-C14:0) [cytosol]

8. 2-Acyl-sn-glycero-3-phosphoethanolamine (n-C14:1) transporter via facilitated diffusion (periplasm) (2AGPE141tipp)
   2-Acyl-sn-glycero-3-phosphoethanolamine (n-C14:1) [periplasm] -> 2-Acyl-sn-glycero-3-phosphoethanolamine (n-C14:1) [cytosol]

9. 2-Acyl-sn-glycero-3-phosphoethanolamine (n-C16:0) transporter via facilitated diffusion (periplasm) (2AGPE160tipp)
   2-Acyl-sn-glycero-3-phosphoethanolamine (n-C16:0) [periplasm] -> 2-Acyl-sn-glycero-3-phosphoethanolamine (n-C16:0) [cytosol]

10. 2-Acyl-sn-glycero-3-phosphoethanolamine (n-C18:0) transporter via facilitated diffusion (periplasm) (2AGPE180tipp)
   2-Acyl-sn-glycero-3-phosphoethanolamine (n-C18:0) [periplasm] -> 2-Acyl-sn-glycero-3-phosphoethanolamine (n-C18:0) [cytosol]

11. 2-Acyl-sn-glycero-3-phosphoethanolamine (n-C18:1) transporter via facilitated diffusion (periplasm) (2AGPE181tipp)
   2-Acyl-sn-glycero-3-phosphoethanolamine (n-C18:1) [periplasm] -> 2-Acyl-sn-glycero-3-phosphoethanolamine (n-C18:1) [cytosol]

12. 2-Acyl-sn-glycero-3-phosphoglycerol (n-C16:1) transporter via facilitated diffusion (periplasm) (2AGPG161tipp)
   2-Acyl-sn-glycero-3-phosphoglycerol (n-C16:1) [periplasm] -> 2-Acyl-sn-glycero-3-phosphoglycerol (n-C16:1) [cytosol]

13. 3OXOADPt LPAREN pp RPAREN (3OXOADPt_pp)
   H+ [periplasm] + 3-Oxoadipate [periplasm] <-> H+ [cytosol] + 3-Oxoadipate [cytosol]

14. 4 hydroxyphenylacetate transport in via proton symport periplasm (4HOXPACt2pp)
   H+ [periplasm] + 4-Hydroxyphenylacetate [periplasm] -> H+ [cytosol] + 4-Hydroxyphenylacetate [cytosol]
   Genes: WP_036062574.1

15. Adenosine transport in via proton symport (periplasm) (ADNt2pp)
   Adenosine [periplasm] + H+ [periplasm] <-> Adenosine [cytosol] + H+ [cytosol]
   Genes: WP_036061166.1

16. Allantoin transport in via proton symport (periplasm) (ALLTNt2rpp)
   Allantoin [periplasm] + H+ [periplasm] <-> Allantoin [cytosol] + H+ [cytosol]
   Genes: WP_077912503.1

17. L-arabinose transport via proton antiport (periplasm) (ARBt3ipp)
   L-Arabinose [cytosol] + H+ [periplasm] -> H+ [cytosol] + L-Arabinose [periplasm]
   Genes: WP_036058978.1

18. Calcium transport via ABC system (periplasm) (CA2abcpp), EC 3.6.3.8
   ATP [cytosol] + H2O [cytosol] + Calcium [periplasm] -> ADP [cytosol] + Calcium [cytosol] + H+ [cytosol] + Phosphate [cytosol]
   Genes: WP_036063266.1

19. Cellobiose transport via PEPPyr PTS (CELBpts)
   Phosphoenolpyruvate [cytosol] + Cellobiose [extracellular space] -> Pyruvate [cytosol] + 6pgg c [cytosol]
   Genes: (WP_036058844.1 and WP_036058845.1 and WP_036061175.1) or (WP_036058844.1 and WP_036058845.1 and WP_036061175.1 and WP_036062781.1 and WP_036063597.1)

20. L-carnitine outward transport (H+ antiport) (CRNt2rpp)
   L-Carnitine [periplasm] + H+ [periplasm] <-> L-Carnitine [cytosol] + H+ [cytosol]

21. Carnitine/butyrobetaine antiporter (periplasm) (CRNt7pp)
   Gamma-butyrobetaine [cytosol] + L-Carnitine [periplasm] -> L-Carnitine [cytosol] + Gamma-butyrobetaine [periplasm]

22. L-cysteine export via ABC system (cytoplasm to periplasm) (CYSabc2pp), EC 3.6.3.21
   ATP [cytosol] + L-Cysteine [cytosol] + H2O [cytosol] -> ADP [cytosol] + H+ [cytosol] + Phosphate [cytosol] + L-Cysteine [periplasm]
   Genes: WP_036060706.1 and WP_036060708.1

23. L-cysteine export via facilitated transport (CYStpp)
   L-Cysteine [cytosol] -> L-Cysteine [periplasm]
   Genes: WP_036060740.1 or WP_036063145.1

24. Cytidine transport in via proton symport (periplasm) (CYTDt2pp)
   Cytidine [periplasm] + H+ [periplasm] <-> Cytidine [cytosol] + H+ [cytosol]
   Genes: WP_036061166.1

25. D-arabinose transport via proton antiport (periplasm) (DARBt3ipp)
   H+ [periplasm] + D Arabinose [cytosol] -> H+ [cytosol] + D Arabinose [periplasm]
   Genes: WP_036058978.1 or WP_036060747.1

26. Ethanol reversible transport via diffusion (periplasm) (ETOHtrpp)
   Ethanol [periplasm] <-> Ethanol [cytosol]
   Genes: none (spontaneous)

27. Iron (III) transport via ABC system (GTP) (periplasm) (FE3Gabcpp)
   GTP [cytosol] + H2O [cytosol] + Fe3+ [periplasm] -> Fe3+ [cytosol] + GDP [cytosol] + H+ [cytosol] + Phosphate [cytosol]

28. Sn-glycerol-3-phosphoethanolamine transport via ABC system (periplasm) (G3PIabcpp)
   ATP [cytosol] + H2O [cytosol] + Sn-Glycero-3-phospho-1-inositol [periplasm] -> ADP [cytosol] + Sn-Glycero-3-phospho-1-inositol [cytosol] + H+ [cytosol] + Phosphate [cytosol]

29. D-galacturonate transport via proton symport, reversible (periplasm) (GALURt2rpp)
   D-Galacturonate [periplasm] + H+ [periplasm] <-> D-Galacturonate [cytosol] + H+ [cytosol]

30. 4-aminobutyrate/glutamate antiport (periplasm) (GLUABUTt7pp)
   4-Aminobutanoate [cytosol] + L-Glutamate [periplasm] <-> L-Glutamate [cytosol] + 4-Aminobutanoate [periplasm]
   Genes: WP_036059442.1

31. L-glutamate transport via proton symport, reversible (periplasm) (GLUt2rpp)
   L-Glutamate [periplasm] + H+ [periplasm] <-> L-Glutamate [cytosol] + H+ [cytosol]

32. H2O transport via diffusion (periplasm) (H2Otpp)
   H2O [periplasm] <-> H2O [cytosol]
   Genes: WP_036060997.1 (can also be spontaneous)

33. Inosine transport in via proton symport (periplasm) (INSt2pp)
   H+ [periplasm] + Inosine [periplasm] <-> H+ [cytosol] + Inosine [cytosol]
   Genes: WP_036061166.1

34. Lactose transport via proton aniport (periplasm) (LCTSt3ipp)
   Lactose [cytosol] + H+ [periplasm] -> H+ [cytosol] + Lactose [periplasm]
   Genes: WP_036058978.1

35. L-lysine transport in via proton symport (periplasm) (LYSt2pp)
   H+ [periplasm] + L-Lysine [periplasm] -> H+ [cytosol] + L-Lysine [cytosol]
   Genes: WP_077912601.1

36. Phosphatidate transport via ABC system (n-C12:0, periplasm) (PA120abcpp)
   ATP [cytosol] + H2O [cytosol] + 1,2-didodecanoyl-sn-glycerol 3-phosphate [cytosol] -> ADP [cytosol] + H+ [cytosol] + Phosphate [cytosol] + 1,2-didodecanoyl-sn-glycerol 3-phosphate [periplasm]
   Genes: WP_036058449.1 or WP_036059146.1

37. Phosphatidate transport via ABC system (n-C14:0, periplasm) (PA140abcpp)
   ATP [cytosol] + H2O [cytosol] + 1,2-ditetradecanoyl-sn-glycerol 3-phosphate [cytosol] -> ADP [cytosol] + H+ [cytosol] + Phosphate [cytosol] + 1,2-ditetradecanoyl-sn-glycerol 3-phosphate [periplasm]
   Genes: WP_036058449.1 or WP_036059146.1

38. Phosphatidate transport via ABC system (n-C16:0, periplasm) (PA160abcpp)
   ATP [cytosol] + H2O [cytosol] + 1,2-dihexadecanoyl-sn-glycerol 3-phosphate [cytosol] -> ADP [cytosol] + H+ [cytosol] + Phosphate [cytosol] + 1,2-dihexadecanoyl-sn-glycerol 3-phosphate [periplasm]
   Genes: WP_036058449.1 or WP_036059146.1

39. Phosphatidate transport via ABC system (n-C16:1, periplasm) (PA161abcpp)
   ATP [cytosol] + H2O [cytosol] + 1,2-dihexadec-9-enoyl-sn-glycerol 3-phosphate [cytosol] -> ADP [cytosol] + H+ [cytosol] + Phosphate [cytosol] + 1,2-dihexadec-9-enoyl-sn-glycerol 3-phosphate [periplasm]
   Genes: WP_036058449.1 or WP_036059146.1

40. Phosphatidate transport via ABC system (n-C18:0, periplasm) (PA180abcpp)
   ATP [cytosol] + H2O [cytosol] + 1,2-dioctadecanoyl-sn-glycerol 3-phosphate [cytosol] -> ADP [cytosol] + H+ [cytosol] + Phosphate [cytosol] + 1,2-dioctadecanoyl-sn-glycerol 3-phosphate [periplasm]
   Genes: WP_036058449.1 or WP_036059146.1

41. Phosphatidate transport via ABC system (n-C18:1, periplasm) (PA181abcpp)
   ATP [cytosol] + H2O [cytosol] + 1,2-dioctadec-11-enoyl-sn-glycerol 3-phosphate [cytosol] -> ADP [cytosol] + H+ [cytosol] + Phosphate [cytosol] + 1,2-dioctadec-11-enoyl-sn-glycerol 3-phosphate [periplasm]
   Genes: WP_036058449.1 or WP_036059146.1

42. Phosphatidylethanolamine transport via ABC system (n-C12:0, periplasm) (PE120abcpp)
   ATP [cytosol] + H2O [cytosol] + Phosphatidylethanolamine (didodecanoyl, n-C12:0) [cytosol] -> ADP [cytosol] + H+ [cytosol] + Phosphate [cytosol] + Phosphatidylethanolamine (didodecanoyl, n-C12:0) [periplasm]
   Genes: WP_036058449.1 or WP_036059146.1

43. Phosphatidylethanolamine transport via ABC system (n-C14:0, periplasm) (PE140abcpp)
   ATP [cytosol] + H2O [cytosol] + Phosphatidylethanolamine (ditetradecanoyl, n-C14:0) [cytosol] -> ADP [cytosol] + H+ [cytosol] + Phosphate [cytosol] + Phosphatidylethanolamine (ditetradecanoyl, n-C14:0) [periplasm]
   Genes: WP_036058449.1 or WP_036059146.1

44. Phosphatidylethanolamine transport via ABC system (n-C14:1, periplasm) (PE141abcpp)
   ATP [cytosol] + H2O [cytosol] + Phosphatidylethanolamine (ditetradec-7-enoyl, n-C14:1) [cytosol] -> ADP [cytosol] + H+ [cytosol] + Phosphate [cytosol] + Phosphatidylethanolamine (ditetradec-7-enoyl, n-C14:1) [periplasm]
   Genes: WP_036058449.1 or WP_036059146.1

45. Phosphatidylethanolamine transport via ABC system (n-C16:0, periplasm) (PE160abcpp)
   ATP [cytosol] + H2O [cytosol] + Phosphatidylethanolamine (dihexadecanoyl, n-C16:0) [cytosol] -> ADP [cytosol] + H+ [cytosol] + Phosphate [cytosol] + Phosphatidylethanolamine (dihexadecanoyl, n-C16:0) [periplasm]
   Genes: WP_036058449.1 or WP_036059146.1

46. Phosphatidylethanolamine transport via ABC system (n-C18:0, periplasm) (PE180abcpp)
   ATP [cytosol] + H2O [cytosol] + Phosphatidylethanolamine (dioctadecanoyl, n-C18:0) [cytosol] -> ADP [cytosol] + H+ [cytosol] + Phosphate [cytosol] + Phosphatidylethanolamine (dioctadecanoyl, n-C18:0) [periplasm]
   Genes: WP_036058449.1 or WP_036059146.1

47. Phosphatidylethanolamine transport via ABC system (n-C18:1, periplasm) (PE181abcpp)
   ATP [cytosol] + H2O [cytosol] + Phosphatidylethanolamine (dioctadec-11-enoyl, n-C18:1) [cytosol] -> ADP [cytosol] + H+ [cytosol] + Phosphate [cytosol] + Phosphatidylethanolamine (dioctadec-11-enoyl, n-C18:1) [periplasm]
   Genes: WP_036058449.1 or WP_036059146.1

48. Phosphatidylglycerol transport via ABC system (n-C16:1, periplasm) (PG161abcpp)
   ATP [cytosol] + H2O [cytosol] + Phosphatidylglycerol (dihexadec-9-enoyl, n-C16:1) [cytosol] -> ADP [cytosol] + H+ [cytosol] + Phosphate [cytosol] + Phosphatidylglycerol (dihexadec-9-enoyl, n-C16:1) [periplasm]
   Genes: WP_036058449.1 or WP_036059146.1

49. Protoheme transport via ABC system (periplasm) (PHEMEabcpp), EC 3.6.3.41
   ATP [cytosol] + H2O [cytosol] + Protoheme [cytosol] -> ADP [cytosol] + H+ [cytosol] + Phosphate [cytosol] + Protoheme [periplasm]
   Genes: WP_036061739.1 and WP_036061740.1 and WP_036061741.1

50. Putrescine transport in via proton symport (PTRCt2pp)
   H+ [periplasm] + Putrescine [periplasm] -> H+ [cytosol] + Putrescine [cytosol]
   Genes: WP_036060826.1

51. Salmochelin S4 transport via ABC system periplasm (SALCHS4abcpp)
   ATP [cytosol] + H2O [cytosol] + Salmochelin-S4 [cytosol] -> ADP [cytosol] + H+ [cytosol] + Phosphate [cytosol] + Salmochelin-S4 [periplasm]

52. Salicin transport via PEPPyr  periplasm (SALCptspp)
   Phosphoenolpyruvate [cytosol] + Salicin [periplasm] -> Pyruvate [cytosol] + Salicin 6-phosphate [cytosol]
   Genes: WP_036060535.1 and WP_036063597.1 and WP_051492798.1

53. Spermidine transport out via proton antiport (periplasm) (SPMDt3pp)
   Spermidine [cytosol] + H+ [periplasm] -> H+ [cytosol] + Spermidine [periplasm]
   Genes: WP_036058477.1 and WP_036058480.1

54. Thymidine transport in via proton symport (periplasm) (THMDt2pp)
   H+ [periplasm] + Thymidine [periplasm] <-> H+ [cytosol] + Thymidine [cytosol]
   Genes: WP_036061166.1

55. Uridine transport in via proton symport (periplasm) (URIt2pp)
   H+ [periplasm] + Uridine [periplasm] <-> H+ [cytosol] + Uridine [cytosol]
   Genes: WP_036061166.1

56. Xanthosine transport via proton symport (periplasm) (XTSNt2rpp)
   H+ [periplasm] + Xanthosine [periplasm] <-> H+ [cytosol] + Xanthosine [cytosol]
   Genes: WP_036061166.1

57. D-xylose transport in via proton symport (periplasm) (XYLt2pp)
   H+ [periplasm] + D-Xylose [periplasm] -> H+ [cytosol] + D-Xylose [cytosol]
   Genes: WP_036060729.1

58. Glutathione export via ABC system (cytoplasm to periplasm) (GTHRDabc2pp)
   ATP [cytosol] + Reduced glutathione [cytosol] + H2O [cytosol] -> ADP [cytosol] + H+ [cytosol] + Phosphate [cytosol] + Reduced glutathione [periplasm]
   Genes: WP_036062243.1 or (WP_036060706.1 and WP_036060708.1)

59. Reduced glutathione via ABC system (periplasm) (GTHRDabcpp)
   ATP [cytosol] + H2O [cytosol] + Reduced glutathione [periplasm] -> ADP [cytosol] + Reduced glutathione [cytosol] + H+ [cytosol] + Phosphate [cytosol]

60. Melibiose transport in via symport (periplasm) (MELIBt2pp)
   H+ [periplasm] + Melibiose [periplasm] -> H+ [cytosol] + Melibiose [cytosol]

61. Melibiose transport in via antiport (periplasm) (MELIBt3ipp)
   Melibiose [cytosol] + H+ [periplasm] -> H+ [cytosol] + Melibiose [periplasm]
   Genes: WP_036058978.1